RNA biosynthesis > transcriptional regulation > Homeobox  transcription factor superfamily
Oryza sativa ssp. japonica, MapMan bin assignment (PLAZA 5.0)

Identifier: 15.5.3
Parent bin: RNA biosynthesis > transcriptional regulation
Child terms with annotated genes: RNA biosynthesis > transcriptional regulation > Homeobox  transcription factor superfamily > transcription factor (HD-ZIP I/II) (22); RNA biosynthesis > transcriptional regulation > Homeobox  transcription factor superfamily > transcription factor (PINTOX) (1); RNA biosynthesis > transcriptional regulation > Homeobox  transcription factor superfamily > transcription factor (zf-HD) (15); RNA biosynthesis > transcriptional regulation > Homeobox  transcription factor superfamily > transcription factor (HD-ZIP III) (5); RNA biosynthesis > transcriptional regulation > Homeobox  transcription factor superfamily > transcription factor (HD-ZIP IV) (10); RNA biosynthesis > transcriptional regulation > Homeobox  transcription factor superfamily > transcription factor (KNOX) (13); RNA biosynthesis > transcriptional regulation > Homeobox  transcription factor superfamily > transcription factor (BEL) (14); RNA biosynthesis > transcriptional regulation > Homeobox  transcription factor superfamily > transcription factor (WOX) (14); RNA biosynthesis > transcriptional regulation > Homeobox  transcription factor superfamily > transcription factor (PHD) (2); RNA biosynthesis > transcriptional regulation > Homeobox  transcription factor superfamily > transcription factor (LD) (1)

RNA biosynthesis > transcriptional regulation > Homeobox  transcription factor superfamily > transcription factor (HD-ZIP I/II) (22):
LOC4331890 LOC4330155 LOC107276233 LOC4340069 LOC4349388 LOC4329705 LOC4347205 LOC4348492 LOC4326566 LOC4331956 LOC4348578 LOC9266289 LOC4347333 LOC107276211 LOC4336542 LOC4343726 LOC4340070 LOC4330610 LOC4345854 LOC4347647 LOC4345576 LOC4336580

RNA biosynthesis > transcriptional regulation > Homeobox  transcription factor superfamily > transcription factor (PINTOX) (1):
- LOC4341453 (protein OVEREXPRESSOR OF CATIONIC PEROXIDASE 3)

RNA biosynthesis > transcriptional regulation > Homeobox  transcription factor superfamily > transcription factor (zf-HD) (15):
LOC4330466 LOC4335893 LOC4339713 LOC4345672 LOC4345673 LOC4345845 LOC4347053 LOC4347315 LOC4349655 LOC4350177 LOC4351766 LOC9268901 LOC9271472 LOC9272708 Os06g0337200

RNA biosynthesis > transcriptional regulation > Homeobox  transcription factor superfamily > transcription factor (HD-ZIP III) (5):
- LOC4348919 (homeobox-leucine zipper protein HOX9-like)
- LOC4333544 (homeobox-leucine zipper protein HOX32-like)
- LOC4331345 (homeobox-leucine zipper protein HOX10-like)
- LOC4352777 (homeobox-leucine zipper protein HOX33-like)
- LOC4327348 (homeobox-leucine zipper protein HOX29-like)

RNA biosynthesis > transcriptional regulation > Homeobox  transcription factor superfamily > transcription factor (HD-ZIP IV) (10):
LOC4325622, LOC4325864, LOC4330297, LOC4336705, LOC4340445, LOC4344614, LOC4344832, LOC4345188, LOC4349488, Roc6(t)

RNA biosynthesis > transcriptional regulation > Homeobox  transcription factor superfamily > transcription factor (KNOX) (13):
- LOC107275599 (putative homeobox protein knotted-1-like 5)
- LOC4325788 (homeobox protein knotted-1-like 1)
- LOC4328520 (homeobox protein knotted-1-like 2)
- LOC4331449 (homeobox protein knotted-1-like 3)
- LOC4333698 (homeobox protein knotted-1-like 4)
- LOC4333973 (homeobox protein knotted-1-like 6)
- LOC4333975 (homeobox protein knotted-1-like 7)
- LOC4334261 (homeobox protein knotted-1-like 8)
- LOC4337701 (homeobox protein knotted-1-like 10)
- LOC4341661 (homeobox protein knotted-1-like 11)
- LOC4342320 (homeobox protein knotted-1-like 12)
- LOC4345191 (homeobox protein knotted-1-like 13)
- LOC9271080 (homeobox protein knotted-1-like 9)

RNA biosynthesis > transcriptional regulation > Homeobox  transcription factor superfamily > transcription factor (BEL) (14):
LOC4324855, LOC9266975, LOC4351566, LOC4333726, LOC4328784, LOC4349837, LOC4338977, LOC9270221, LOC4341309, LOC4331729, LOC4349233, LOC4331452, LOC4339876, LOC4352890

RNA biosynthesis > transcriptional regulation > Homeobox  transcription factor superfamily > transcription factor (WOX) (14):
- LOC107275468 (WUSCHEL-related homeobox 3)
- LOC107275471 (WUSCHEL-related homeobox 1-like)
- LOC107275686 (putative WUSCHEL-related homeobox 2)
- LOC107276476 (WUSCHEL-related homeobox 3)
- LOC107281632 (WUSCHEL-related homeobox 13)
- LOC4324824 (WUSCHEL-related homeobox 9-like)
- LOC4326320 (WUSCHEL-related homeobox 7-like)
- LOC4327390 (WUSCHEL-related homeobox 5)
- LOC4327441 (WUSCHEL-related homeobox 8-like)
- LOC4332705 (WUSCHEL-related homeobox 6-like)
- LOC4337218 (WUSCHEL-related homeobox 4-like)
- LOC4344325 (WUSCHEL-related homeobox 11-like)
- LOC4345042 (WUSCHEL-related homeobox 10-like)
- LOC9266766 (WUSCHEL-related homeobox 12)

RNA biosynthesis > transcriptional regulation > Homeobox  transcription factor superfamily > transcription factor (PHD) (2):
- LOC4328295 (pathogenesis-related homeodomain protein)
- LOC4340565 (homeobox protein HAZ1-like)

RNA biosynthesis > transcriptional regulation > Homeobox  transcription factor superfamily > transcription factor (LD) (1):
- LOC9267191 (homeobox protein LUMINIDEPENDENS)
